Nitrate reduction (assimilation) in Burkholderia pseudomallei 1026b

Class: Nitrogen metabolism. Proteins placed by automatic annotation (unreviewed entries).

Other members. Genes: BP1026B_I2984 (A0A0H3HMM1), nirB (BP1026B_II1318, A0A0H3HZP0)
